One subsystem of EMBL GEMs Silvibacterium bohemicum S15, a genome-scale metabolic model of Silvibacterium bohemicum S15: 4 reactions and 5 genes.
The model file names no subsystems; reactions are grouped by the subsystem or pathway that their identifiers have in BiGG, VMH, KEGG or MetaCyc, so a group may be only a fragment of its pathway.

1. Glutamine synthetase, EC 6.3.1.2
   ATP + L-Glutamate + Ammonium -> ADP + L-Glutamine + H+ + Phosphate  (cytosol)
   Genes: WP_050060031.1

2. Glutamate Decarboxylase, EC 4.1.1.15
   L-Glutamate + H+ -> 4-Aminobutanoate + CO2  (cytosol)
   Genes: WP_050058851.1 or WP_050060433.1 or WP_050061267.1

3. Glutamate dehydrogenase  NAD, EC 1.4.1.4
   L-Glutamate + H2O + NAD+ -> 2-Oxoglutarate + H+ + NADH + Ammonium  (cytosol)
   Genes: WP_050058216.1

4. Glutamate dehydrogenase (NADP), EC 1.4.1.4
   L-Glutamate + H2O + NADP+ <-> 2-Oxoglutarate + H+ + NADPH + Ammonium  (cytosol)
   Genes: WP_050058216.1

Subsystem: Glutamate metabolism